Pathway: DNA replication - Halobacteriovorax marinus
KEGG pathway bmx03030
Organism: Halobacteriovorax marinus (Prokaryotes > Bacteria > Bdellovibrionota > Halobacteriovorax)
Projected from a reference pathway through KEGG orthologs, so not all of it need apply to this organism.
Class: Genetic Information Processing > Replication and repair

A complex network of interacting proteins and enzymes is required for DNA replication. Generally, DNA replication follows a multistep enzymatic pathway. At the DNA replication fork, a DNA helicase (DnaB or MCM complex) precedes the DNA synthetic machinery and unwinds the duplex parental DNA in cooperation with the SSB or RPA. On the leading strand, replication occurs continuously in a 5 to 3 direction, whereas on the lagging strand, DNA replication occurs discontinuously by synthesis and joining of short Okazaki fragments. In prokaryotes, the leading strand replication apparatus consists of a DNA polymerase (pol III core), a sliding clamp (beta), and a clamp loader (gamma delta complex). The DNA primase (DnaG) is needed to form RNA primers. Normally, during replication of the lagging-strand DNA template, an RNA primer is removed either by an RNase H or by the 5 to 3 exonuclease activity of DNA pol I, and the DNA ligase joins the Okazaki fragments. In eukaryotes, three DNA polymerases (alpha, delta, and epsilon) have been identified. DNA primase forms a permanent complex with DNA polymerase alpha. PCNA and RFC function as a clamp and a clamp loader. FEN 1 and RNase H1 remove the RNA from the Okazaki fragments and DNA ligase I joins the DNA.

## Genes
- BMS_2721: putative DNA polymerase III PolC-type [K02342; EC 2.7.7.7]
- BMS_1335: conserved hypothetical protein [K02342; EC 2.7.7.7]
- BMS_0670: putative DNA polymerase III PolC-type alpha subunit [K02342; EC 2.7.7.7]
- dnaE (BMS_2518): DNA polymerase III alpha subunit [K02337; EC 2.7.7.7]
- dnaX (BMS_0050): DNA polymerase III, tau subunit [K02343; EC 2.7.7.7]
- BMS_1831: putative DNA polymerase-related protein [K02341; EC 2.7.7.7]
- dnaN (BMS_0002): putative DNA polymerase III, beta chain [K02338; EC 2.7.7.7]
- dnaB (BMS_2710): replicative DNA helicase [K02314; EC 5.6.2.3]
- BMS_0405: putative DNA primase [K02316; EC 2.7.7.101]
- ssb (BMS_2893): putative single strand binding protein [K03111]
- rnhA (BMS_1852): ribonuclease H (RNase H) [K03469; EC 3.1.26.4]
- rnhB (BMS_1893): ribonuclease HII [K03470; EC 3.1.26.4]
- polA (BMS_0277): DNA polymerase I [K02335; EC 2.7.7.7]
- ligA (BMS_3428): DNA ligase [K01972; EC 6.5.1.2]
